Glycine cleavage in Devriesea agamarum IMP2

Genome GCF_900070355.1 (Actinomycetota); 5 of 5 orthologous groups present.

- GcvP1, Glycine cleavage system protein P (pyridoxal-binding), N-terminal domain (COG0403; EC 1.4.4.2): BN1724_RS04715 (WP_058234436.1, 1009 aa)
- GcvP2, Glycine cleavage system protein P (pyridoxal-binding), C-terminal domain (COG1003; EC 1.4.4.2): BN1724_RS04715 (WP_058234436.1, 1009 aa)
- GcvT, Glycine cleavage system protein T (aminomethyltransferase) (COG0404; EC 2.1.2.10): BN1724_RS04725 (WP_058234438.1, 372 aa), BN1724_RS08960 (WP_058235078.1, 363 aa)
- GcvH, Glycine cleavage system protein H (lipoate-binding) (COG0509): BN1724_RS04720 (WP_058234437.1, 124 aa)
- Lpd, Dihydrolipoyl dehydrogenase (COG1249; EC 1.8.1.4): BN1724_RS00195 (WP_058235617.1, 469 aa), BN1724_RS02310 (WP_058234060.1, 468 aa), BN1724_RS05105 (WP_058234500.1, 471 aa), BN1724_RS06820 (WP_058234756.1, 465 aa), BN1724_RS10330 (WP_058235296.1, 566 aa)
